Carbohydrate metabolism > nucleotide sugar biosynthesis > UDP-N-acetylglucosamine biosynthesis > de novo biosynthesis > N-acetylglucosamine-phosphate mutase
Physcomitrium patens, MapMan bin assignment (MapMan store resource 542)

Identifier: 3.13.9.1.3
Parent bin: Carbohydrate metabolism > nucleotide sugar biosynthesis > UDP-N-acetylglucosamine biosynthesis > de novo biosynthesis

Genes assigned to this bin (1):
- pp3c15_140v3.1
